Organism: Furfurilactobacillus siliginis. Proteins placed by automatic annotation (unreviewed entries).

Sub-pathway: L-seryl-tRNA(Sec) from L-serine and tRNA(Sec)
Step 1 of 1: serine--tRNA ligase (EC 6.1.1.11). Genes: serS (IV55_GL001833, A0A0R2LBB4)
  tRNA(Sec) + L-serine + ATP = L-seryl-tRNA(Sec) + AMP + diphosphate + H(+) [RHEA:42580]
  tRNA(Ser) + L-serine + ATP = L-seryl-tRNA(Ser) + AMP + diphosphate + H(+) [RHEA:12292]

Pathway: selenocysteinyl-tRNA(Sec) biosynthesis (aminoacyl-trna biosynthesis) in Furfurilactobacillus siliginis.
